# Cell wall organisation > hemicellulose > mixed-linked glucan > glycosyltransferase *(CSLB/CSLH)

Organism: Solanum tuberosum
Source: MapMan bin assignment (Mercator4 v7, UniTato)

Genes assigned to this bin (1):
- Soltu.DM.07G017150

Identifier: 21.2.4.1
Parent bin: Cell wall organisation > hemicellulose > mixed-linked glucan
